Cysteine and methionine metabolism in Saccharomyces cerevisiae S288C
Subsystem of ecYeastGEM_batch (ecModels, model), a genome-scale metabolic model of Saccharomyces cerevisiae S288C. It holds 83 reactions and 39 genes.

- 5-(methylsulfanyl)-2,3-dioxopentyl phosphate + 3 H2O + 2.354e-05 prot_P32626 + 2.354e-05 prot_Q03677 => 4-methylthio-2-oxobutanoate + formate + 6 H+ + phosphate in the cytoplasm. 2,3-diketo-5-methylthio-1-phosphopentane degradation reaction (No1), encoded by UTR4 [YEL038W] and ADI1 [YMR009W].
- (2S)-2-isopropyl-3-oxosuccinate + H+ + 2.2474e-07 prot_P47176 => 4-methyl-2-oxopentanoate + CO2 in the cytoplasm. 2-oxo-4-methyl-3-carboxypentanoate decarboxylation (No1), encoded by BAT2 [YJR148W].
- 4-methyl-2-oxopentanoate + L-glutamate + 2.584e-07 prot_P47176 => 2-oxoglutarate + L-leucine in the cytoplasm. leucine transaminase (reversible) (No1), encoded by BAT2 [YJR148W].
- 2-oxoglutarate + L-aspartate + 8.6266e-07 prot_P23542 => L-glutamate + oxaloacetate in the cytoplasm. aspartate transaminase (No1), encoded by AAT2 [YLR027C].
- 2-oxoadipic acid + L-glutamate => pmet_r_0018 in the cytoplasm. 2-aminoadipate transaminase (arm), encoded by YER152C or ARO8 [YGL202W] or BNA3 [YJL060W].
- pmet_r_0018 + 1.8038e-07 prot_P10356 => 2-oxoglutarate + L-2-aminoadipate in the cytoplasm. 2-aminoadipate transaminase (No1), encoded by YER152C.
- 2-oxoglutarate + L-isoleucine + 2.584e-07 prot_P47176 => (S)-3-methyl-2-oxopentanoate + L-glutamate in the cytoplasm. isoleucine transaminase (No1), encoded by BAT2 [YJR148W].
- (S)-3-methyl-2-oxopentanoate + L-glutamate + 2.584e-07 prot_P47176 => 2-oxoglutarate + L-isoleucine in the cytoplasm. isoleucine transaminase (reversible) (No1), encoded by BAT2 [YJR148W].
- 2-oxoglutarate + erythro-4-hydroxy-L-glutamic acid + 8.6266e-07 prot_P23542 => 4-hydroxy-2-oxoglutarate + L-glutamate in the cytoplasm. L-erythro-4-hydroxyglutamate:2-oxoglutarate aminotransferase (No1), encoded by AAT2 [YLR027C].
- ATP + L-cysteine + L-glutamate + 2.726e-08 prot_P32477 => ADP + H+ + L-gamma-glutamyl-L-cysteine + phosphate in the cytoplasm. gamma-glutamylcysteine synthetase (No1), encoded by GSH1 [YJL101C].
- ATP + L-gamma-glutamyl-L-cysteine + L-glycine + 2.1368e-05 prot_Q08220 => ADP + glutathione + H+ + phosphate in the cytoplasm. glutathione synthetase (No1), encoded by GSH2 [YOL049W].
- 3-(4-hydroxyphenyl)pyruvate + L-glutamate + 2.3148e-07 prot_P53090 => 2-oxoglutarate + L-tyrosine in the cytoplasm. tyrosine transaminase (No1), encoded by ARO8 [YGL202W].
- 2-oxoglutarate + L-leucine + 3.0933e-07 prot_P47176 => 4-methyl-2-oxopentanoate + L-glutamate in the cytoplasm. leucine transaminase (No1), encoded by BAT2 [YJR148W].
- L-glutamate + oxaloacetate + 4.8393e-07 prot_P23542 => 2-oxoglutarate + L-aspartate in the cytoplasm. aspartate transaminase (reversible) (No1), encoded by AAT2 [YLR027C].
- 2-oxoglutarate + L-phenylalanine + 2.3148e-07 prot_P53090 => keto-phenylpyruvate + L-glutamate in the cytoplasm. phenylalanine transaminase (No1), encoded by ARO8 [YGL202W].
- keto-phenylpyruvate + L-glutamate + 2.3148e-07 prot_P53090 => 2-oxoglutarate + L-phenylalanine in the cytoplasm. phenylalanine transaminase (reversible) (No1), encoded by ARO8 [YGL202W].
- 2-oxoglutarate + L-tryptophan + 7.9365e-07 prot_P53090 => indole-3-pyruvate + L-glutamate in the cytoplasm. tryptophan transaminase (No1), encoded by ARO8 [YGL202W].
- 3-methyl-2-oxobutanoate + L-glutamate + 2.584e-07 prot_P47176 => 2-oxoglutarate + L-valine in the cytoplasm. valine transaminase (reversible) (No1), encoded by BAT2 [YJR148W].
- 2-oxoglutarate + L-valine + 2.2474e-07 prot_P47176 => 3-methyl-2-oxobutanoate + L-glutamate in the cytoplasm. valine transaminase (No1), encoded by BAT2 [YJR148W].
- 2-oxoglutarate + L-2-aminoadipate => pmet_r_0018_REV in the cytoplasm. 2-aminoadipate transaminase (reversible) (arm), encoded by YER152C or ARO8 [YGL202W] or BNA3 [YJL060W].
- 9.992e-07 prot_P10356 + pmet_r_0018_REV => 2-oxoadipic acid + L-glutamate in the cytoplasm. 2-aminoadipate transaminase (reversible) (No1), encoded by YER152C.
- 9.992e-07 prot_P53090 + pmet_r_0018_REV => 2-oxoadipic acid + L-glutamate in the cytoplasm. 2-aminoadipate transaminase (reversible) (No2), encoded by ARO8 [YGL202W].
- 3.6216e-05 prot_P47039 + pmet_r_0018_REV => 2-oxoadipic acid + L-glutamate in the cytoplasm. 2-aminoadipate transaminase (reversible) (No3), encoded by BNA3 [YJL060W].
- 2-oxoglutarate + L-tyrosine + 5.5556e-07 prot_P53090 => 3-(4-hydroxyphenyl)pyruvate + L-glutamate in the cytoplasm. tyrosine transaminase (reversible) (No1), encoded by ARO8 [YGL202W].
- ATP + L-aspartate + 1.2237e-06 prot_P10869 => 4-phospho-L-aspartate + ADP in the cytoplasm. aspartate kinase (No1), encoded by HOM3 [YER052C].
- 4-phospho-L-aspartate + H+ + NADPH + 1.4635e-06 prot_P13663 => L-aspartate 4-semialdehyde + NADP(+) + phosphate in the cytoplasm. aspartate-semialdehyde dehydrogenase (No1), encoded by HOM2 [YDR158W].
- H+ + L-aspartate 4-semialdehyde + NADH + 1.2302e-05 prot_P31116 => L-homoserine + NAD in the cytoplasm. homoserine dehydrogenase (NADH) (No1), encoded by HOM6 [YJR139C].
- acetyl-CoA + L-homoserine + 2.8935e-05 prot_P08465 => CoA + O-acetyl-L-homoserine in the cytoplasm. homoserine O-trans-acetylase (No1), encoded by MET2 [YNL277W].
- L-cysteine + O-acetyl-L-homoserine + 2.2957e-06 prot_P47164 => acetate + H+ + L-cystathionine in the cytoplasm. cystathionine gamma-synthase (No1), encoded by STR2 [YJR130C].
- H2O + L-cystathionine => pmet_r_0308 in the cytoplasm. cystathionine b-lyase (arm), encoded by IRC7 [YFR055W] or STR3 [YGL184C].
- pmet_r_0308 + 0.00030525 prot_P43623 => ammonium + L-homocysteine + pyruvate in the cytoplasm. cystathionine b-lyase (No1), encoded by IRC7 [YFR055W].
- 5-methyltetrahydropteroyltri-L-glutamic acid + L-homocysteine + 0.00084175 prot_P05694 => L-methionine + tetrahydropteroyltri-L-glutamic acid in the cytoplasm. 5-methyltetrahydropteroyltriglutamate-homocysteine S-methyltransferase (No1), encoded by MET6 [YER091C].
- ATP + H2O + L-methionine => pmet_r_0726 in the cytoplasm. methionine adenosyltransferase (arm), encoded by SAM2 [YDR502C] or SAM1 [YLR180W].
- pmet_r_0726 + 3.1458 prot_P19358 => diphosphate + phosphate + S-adenosyl-L-methionine in the cytoplasm. methionine adenosyltransferase (No1), encoded by SAM2 [YDR502C].
- H+ + S-adenosyl-L-methionine + 0.0001634 prot_P21182 => CO2 + S-adenosylmethioninamine in the cytoplasm. adenosylmethionine decarboxylase (No1), encoded by SPE2 [YOL052C].
- putrescine + S-adenosylmethioninamine + 0.0001462 prot_Q12074 => 5'-S-methyl-5'-thioadenosine + H+ + spermidine in the cytoplasm. spermidine synthase (No1), encoded by SPE3 [YPR069C].
- 5'-S-methyl-5'-thioadenosine + phosphate + 0.0010684 prot_Q07938 => adenine + S-methyl-5-thio-alpha-D-ribose 1-phosphate in the cytoplasm. 5'-methylthioadenosine phosphorylase (No1), encoded by MEU1 [YLR017W].
- S-adenosylmethioninamine + spermidine + 8.6806e-06 prot_Q12455 => 5'-S-methyl-5'-thioadenosine + H+ + spermine in the cytoplasm. spermine synthase (No1), encoded by SPE4 [YLR146C].
- L-homocysteine + S-adenosyl-L-methionine => pmet_r_0544 in the cytoplasm. homocysteine S-methyltransferase (arm), encoded by MHT1 [YLL062C] or SAM4 [YPL273W].
- pmet_r_0544 + 0.00073099 prot_Q12525 => H+ + L-methionine + S-adenosyl-L-homocysteine in the cytoplasm. homocysteine S-methyltransferase (No1), encoded by MHT1 [YLL062C].
- H2O + S-adenosyl-L-homocysteine + 0.00035162 prot_P39954 => adenosine + L-homocysteine in the cytoplasm. adenosylhomocysteinase (No1), encoded by SAH1 [YER043C].
- L-homocysteine + L-serine + 1.292e-05 prot_P32582 => H2O + L-cystathionine in the cytoplasm. cystathionine beta-synthase (No1), encoded by CYS4 [YGR155W].
- H2O + L-cystathionine + 0.00015347 prot_P31373 => 2-oxobutanoate + ammonium + L-cysteine in the cytoplasm. cystathionine g-lyase (No1), encoded by CYS3 [YAL012W].
- L-cysteine + O-succinyl-L-homoserine => pmet_r_0815 in the cytoplasm. O-succinylhomoserine lyase (L-cysteine) (arm), encoded by HSU1 [YLL058W] or YML082W or CYS3 [YAL012W].
- pmet_r_0815 + 2.2957e-06 prot_Q12198 => H+ + L-cystathionine + succinate in the cytoplasm. O-succinylhomoserine lyase (L-cysteine) (No1), encoded by HSU1 [YLL058W].
- H+ + L-cystathionine + succinate => pmet_r_0815_REV in the cytoplasm. O-succinylhomoserine lyase (L-cysteine) (reversible) (arm), encoded by HSU1 [YLL058W] or YML082W or CYS3 [YAL012W].
- 2.2957e-06 prot_Q12198 + pmet_r_0815_REV => L-cysteine + O-succinyl-L-homoserine in the cytoplasm. O-succinylhomoserine lyase (L-cysteine) (reversible) (No1), encoded by HSU1 [YLL058W].
- 2.2957e-06 prot_Q04533 + pmet_r_0815_REV => L-cysteine + O-succinyl-L-homoserine in the cytoplasm. O-succinylhomoserine lyase (L-cysteine) (reversible) (No2), encoded by YML082W.
- 0.00015347 prot_P31373 + pmet_r_0815_REV => L-cysteine + O-succinyl-L-homoserine in the cytoplasm. O-succinylhomoserine lyase (L-cysteine) (reversible) (No3), encoded by CYS3 [YAL012W].
- pmet_r_0815 + 2.2957e-06 prot_Q04533 => H+ + L-cystathionine + succinate in the cytoplasm. O-succinylhomoserine lyase (L-cysteine) (No2), encoded by YML082W.
- 0.0018519 prot_P31373 + pmet_r_0815 => H+ + L-cystathionine + succinate in the cytoplasm. O-succinylhomoserine lyase (L-cysteine) (No3), encoded by CYS3 [YAL012W].
- 5-methyltetrahydrofolate + L-homocysteine + 7.93651e-05 prot_P05694 => L-methionine + THF in the cytoplasm. methionine synthase (No1), encoded by MET6 [YER091C].
- pmet_r_0544 + 0.00073099 prot_Q08985 => H+ + L-methionine + S-adenosyl-L-homocysteine in the cytoplasm. homocysteine S-methyltransferase (No2), encoded by SAM4 [YPL273W].
- pmet_r_0726 + 0.000476463 prot_P10659 => diphosphate + phosphate + S-adenosyl-L-methionine in the cytoplasm. methionine adenosyltransferase (No2), encoded by SAM1 [YLR180W].
- pmet_r_0308 + 0.00030525 prot_P53101 => ammonium + L-homocysteine + pyruvate in the cytoplasm. cystathionine b-lyase (No2), encoded by STR3 [YGL184C].
- methanethiol + O-acetyl-L-homoserine + 1.1574e-06 prot_P06106 => acetate + H+ + L-methionine in the cytoplasm. O-acetylhomoserine (thiol)-lyase (No1), encoded by MET17 [YLR303W].
- hydrogen sulfide + O-acetyl-L-homoserine + 2.3148e-05 prot_P06106 => acetate + L-homocysteine in the cytoplasm. O-acetylhomoserine (thiol)-lyase (No1), encoded by MET17 [YLR303W].
- H+ + L-aspartate 4-semialdehyde + NADPH + 1.2302e-05 prot_P31116 => L-homoserine + NADP(+) in the cytoplasm. homoserine dehydrogenase (NADP) (No1), encoded by HOM6 [YJR139C].
- pmet_r_0018 + 2.3148e-07 prot_P53090 => 2-oxoglutarate + L-2-aminoadipate in the cytoplasm. 2-aminoadipate transaminase (No2), encoded by ARO8 [YGL202W].
- pmet_r_0018 + 1.8038e-07 prot_P47039 => 2-oxoglutarate + L-2-aminoadipate in the cytoplasm. 2-aminoadipate transaminase (No3), encoded by BNA3 [YJL060W].
- H+ + NADH + oxaloacetate + 3.2413e-08 prot_P22133 => (S)-malate + NAD in the cytoplasm. malate dehydrogenase, cytoplasmic (reversible) (No1), encoded by MDH2 [YOL126C].
- (S)-malate + NAD + 1.5432e-05 prot_P22133 => H+ + NADH + oxaloacetate in the cytoplasm. malate dehydrogenase, cytoplasmic (No1), encoded by MDH2 [YOL126C].
- (2S)-2-isopropyl-3-oxosuccinate [mitochondrion] + H+ [mitochondrion] + 2.2474e-07 prot_P38891 [cytoplasm] => 4-methyl-2-oxopentanoate [mitochondrion] + CO2 [mitochondrion]. 2-oxo-4-methyl-3-carboxypentanoate decarboxylation (No1), encoded by BAT1 [YHR208W].
- 4-methyl-2-oxopentanoate [mitochondrion] + L-glutamate [mitochondrion] + 2.584e-07 prot_P38891 [cytoplasm] => 2-oxoglutarate [mitochondrion] + L-leucine [mitochondrion]. leucine transaminase (reversible) (No1), encoded by BAT1 [YHR208W].
- 2-oxoglutarate [mitochondrion] + L-isoleucine [mitochondrion] + 2.584e-07 prot_P38891 [cytoplasm] => (S)-3-methyl-2-oxopentanoate [mitochondrion] + L-glutamate [mitochondrion]. isoleucine transaminase (No1), encoded by BAT1 [YHR208W].
- (S)-3-methyl-2-oxopentanoate [mitochondrion] + L-glutamate [mitochondrion] + 2.584e-07 prot_P38891 [cytoplasm] => 2-oxoglutarate [mitochondrion] + L-isoleucine [mitochondrion]. isoleucine transaminase (reversible) (No1), encoded by BAT1 [YHR208W].
- 2-oxoglutarate [mitochondrion] + erythro-4-hydroxy-L-glutamic acid [mitochondrion] + 8.6266e-07 prot_Q01802 [cytoplasm] => 4-hydroxy-2-oxoglutarate [mitochondrion] + L-glutamate [mitochondrion]. L-erythro-4-hydroxyglutamate:2-oxoglutarate aminotransferase (No1), encoded by AAT1 [YKL106W].
- L-glutamate [mitochondrion] + oxaloacetate [mitochondrion] + 4.8393e-07 prot_Q01802 [cytoplasm] => 2-oxoglutarate [mitochondrion] + L-aspartate [mitochondrion]. aspartate transaminase (No1), encoded by AAT1 [YKL106W].
- 2-oxoglutarate [mitochondrion] + L-leucine [mitochondrion] + 3.0933e-07 prot_P38891 [cytoplasm] => 4-methyl-2-oxopentanoate [mitochondrion] + L-glutamate [mitochondrion]. leucine transaminase (No1), encoded by BAT1 [YHR208W].
- 3-methyl-2-oxobutanoate [mitochondrion] + L-glutamate [mitochondrion] + 2.584e-07 prot_P38891 [cytoplasm] => 2-oxoglutarate [mitochondrion] + L-valine [mitochondrion]. valine transaminase, mitochondiral (reversible) (No1), encoded by BAT1 [YHR208W].
- 2-oxoglutarate [mitochondrion] + L-valine [mitochondrion] + 2.2474e-07 prot_P38891 [cytoplasm] => 3-methyl-2-oxobutanoate [mitochondrion] + L-glutamate [mitochondrion]. valine transaminase, mitochondiral (No1), encoded by BAT1 [YHR208W].
- hydrogen sulfide + O-acetyl-L-serine + 1.1973e-06 prot_P06106 => acetate + L-cysteine in the cytoplasm. cysteine synthase (No1), encoded by MET17 [YLR303W].
- L-serine + 6.9444e-05 prot_P25379 => ammonium + pyruvate in the cytoplasm. L-serine deaminase (No1), encoded by CHA1 [YCL064C].
- L-threonine + 2.6455e-05 prot_P25379 => 2-oxobutanoate + ammonium in the cytoplasm. L-threonine deaminase (No1), encoded by CHA1 [YCL064C].
- nicotinamide ribose + phosphate + 4.9603e-06 prot_Q07938 + 4.9603e-06 prot_Q04179 + 4.9603e-06 prot_Q05788 => alpha-D-ribose 1-phosphate(2-) + H+ + nicotinamide in the cytoplasm. purine-nucleoside phosphorylase (No1), encoded by URH1 [YDR400W] and MEU1 [YLR017W] and PNP1 [YLR209C].
- 2-oxoglutarate [peroxisome] + L-aspartate [peroxisome] + 8.6266e-07 prot_P23542 [cytoplasm] => L-glutamate [peroxisome] + oxaloacetate [peroxisome]. aspartate transaminase (No1), encoded by AAT2 [YLR027C].
- 3-(4-hydroxyphenyl)pyruvate [peroxisome] + L-glutamate [peroxisome] + 4.1459e-07 prot_P23542 [cytoplasm] => 2-oxoglutarate [peroxisome] + L-tyrosine [peroxisome]. tyrosine transaminase (No1), encoded by AAT2 [YLR027C].
- 2-oxoglutarate [peroxisome] + erythro-4-hydroxy-L-glutamic acid [peroxisome] + 8.6266e-07 prot_P23542 [cytoplasm] => 4-hydroxy-2-oxoglutarate [peroxisome] + L-glutamate [peroxisome]. L-erythro-4-hydroxyglutamate:2-oxoglutarate aminotransferase (No1), encoded by AAT2 [YLR027C].
- L-glutamate [peroxisome] + oxaloacetate [peroxisome] + 4.8393e-07 prot_P23542 [cytoplasm] => 2-oxoglutarate [peroxisome] + L-aspartate [peroxisome]. aspartate transaminase (reversible) (No1), encoded by AAT2 [YLR027C].
- H+ [peroxisome] + NADH [peroxisome] + oxaloacetate [peroxisome] + 3.2413e-08 prot_P32419 [cytoplasm] => (S)-malate [peroxisome] + NAD [peroxisome]. malate dehydrogenase, peroxisomal (reversible) (No1), encoded by MDH3 [YDL078C].
- (S)-malate [peroxisome] + NAD [peroxisome] + 1.5432e-05 prot_P32419 [cytoplasm] => H+ [peroxisome] + NADH [peroxisome] + oxaloacetate [peroxisome]. malate dehydrogenase, peroxisomal (No1), encoded by MDH3 [YDL078C].
- (S)-malate [mitochondrion] + NAD [mitochondrion] + 1.4589e-06 prot_P17505 [cytoplasm] => H+ [mitochondrion] + NADH [mitochondrion] + oxaloacetate [mitochondrion]. malate dehydrogenase (No1), encoded by MDH1 [YKL085W].
- H+ [mitochondrion] + NADH [mitochondrion] + oxaloacetate [mitochondrion] + 1.4589e-06 prot_P17505 [cytoplasm] => (S)-malate [mitochondrion] + NAD [mitochondrion]. malate dehydrogenase (reversible) (No1), encoded by MDH1 [YKL085W].